Organism: Agrilutibacter terrestris. Proteins placed by automatic annotation (unreviewed entries).

Sub-pathway: menaquinol from 1,4-dihydroxy-2-naphthoate
Step 2 of 2: demethylmenaquinone methyltransferase (EC 2.1.1.163); 2-methoxy-6-polyprenyl-1,4-benzoquinol methylase (EC 2.1.1.201). Genes: ubiE (H8B22_09125, A0A7H0FUG5)
  a 2-demethylmenaquinol + S-adenosyl-L-methionine = a menaquinol + S-adenosyl-L-homocysteine + H(+) [RHEA:42640]
  a 2-methoxy-6-(all-trans-polyprenyl)benzene-1,4-diol + S-adenosyl-L-methionine = a 5-methoxy-2-methyl-3-(all-trans-polyprenyl)benzene-1,4-diol + S-adenosyl-L-homocysteine + H(+) [RHEA:28286]

Pathway: menaquinone biosynthesis (quinol/quinone metabolism) in Agrilutibacter terrestris.
